A KEGG organism pathway
Organism: Pteropus alecto (black flying fox) (Eukaryotes > Animals > Mammals > Chiroptera)
Projected from a reference pathway through KEGG orthologs, so not all of it need apply to this organism.

[Interactions and regulation (reference wiring, genes placed by orthology)]
* LAMA1/LAMA2 binds DAG1.
* DAG1 binds DAG1.
* DAG1 binds DMD (missing interaction).
* DAG1 binds the complex of SGCD + SGCG/SGCZ + SGCB + SGCA/SGCE.
* DMD binds ACTG1/ACTB (missing interaction).
* 102883286 [MHC2] group (102883286 [MHC2], 102883801 [MHC2], 102884055 [MHC2], 102890716 [MHC2], 102892493 [MHC2], 102892903 [MHC2], 102894815 [MHC2], 102895309 [MHC2], 102895566 [MHC2], 102895822 [MHC2], 102896083 [MHC2]) activates 102891942 [TRBV]/102898423 [TRBV].
* CD55 indirectly activates FYN and ABL1/ABL2.
* FYN activates CAV1 by phosphorylation.
* ABL1/ABL2 activates RAC1/RAC2/RAC3.
* SSPN binds the complex of SGCD + SGCG/SGCZ + SGCB + SGCA/SGCE.
* CAV3 binds NOS1.
* NOS1 binds the complex of SNTA1/SNTB2/SNTB1 + DTNA + DMD.
* CD40LG activates CD40.
* 102885874 [MHC1]/102887544 [MHC1]/102898809 [MHC1] activates 102891942 [TRBV]/102898423 [TRBV].
* CD80/CD86 activates CD28.
* ICAM1 activates ITGAL/ITGB2.
* CASP8 activates BID.
* BID indirectly activates 102879159 [CYC]/102893036 [CYC].
* 102879159 [CYC]/102893036 [CYC] activates CASP9.
* CASP9 activates CASP3.

[Genes]
* CASP3 (102897289): caspase-3 [K02187; EC 3.4.22.56]
* CD40 (102890443): tumor necrosis factor receptor superfamily member 5 isoform X1 [K03160]
* CD40LG (102885468): CD40 ligand [K03161]
* EIF4G2 (102879210): translation initiation factor 4G [K03260]
* EIF4G3 (102890375): translation initiation factor 4G [K03260]
* EIF4G1 (102898153): translation initiation factor 4G [K03260]
* CD55 (102884568): complement decay-accelerating factor isoform X1 [K04006]
* RAC1 (102897644): ras-related C3 botulinum toxin substrate 1 isoform X1 [K04392]
* CASP8 (102878181): caspase-8 [K04398; EC 3.4.22.61]
* CASP9 (102878565): caspase-9 [K04399; EC 3.4.22.62]
* CCND1 (102885330): G1/S-specific cyclin-D1 [K04503]
* BID (102887379): BH3-interacting domain death agonist isoform X3 [K04726]
* CD80 (102893707): T-lymphocyte activation antigen CD80 [K05412]
* CD86 (102897001): T-lymphocyte activation antigen CD86 [K05413]
* LAMA1 (102884860): laminin subunit alpha-1 isoform X1 [K05637]
* LAMA2 (102894718): laminin subunit alpha-2 isoform X1 [K05637]
* ACTG1 (102884158): actin, cytoplasmic 2 [K05692]
* ACTB (102884469): actin, cytoplasmic 1 [K05692]
* FYN (102896849): tyrosine-protein kinase Fyn isoform X1 [K05703; EC 2.7.10.2]
* ITGAL (102879417): integrin alpha-L isoform X1 [K05718]
* DAG1 (102892833): LOW QUALITY PROTEIN: dystroglycan [K06265]
* CAV1 (102886570): caveolin-1 isoform X1 [K06278]
* ITGB2 (102896231): integrin beta-2 [K06464]
* CD28 (102884019): T-cell-specific surface glycoprotein CD28 [K06470]
* ICAM1 (102897326): intercellular adhesion molecule 1 [K06490]
* ABL1 (102895947): tyrosine-protein kinase ABL1 [K06619; EC 2.7.10.2]
* 102885874: HLA class I histocompatibility antigen, B-48 alpha chain-like [K06751]
* 102887544: H-2 class I histocompatibility antigen, Q10 alpha chain isoform X2 [K06751]
* 102898809: LOW QUALITY PROTEIN: HLA class I histocompatibility antigen, alpha chain G-like [K06751]
* 102883286: LOW QUALITY PROTEIN: HLA class II histocompatibility antigen, DP beta 1 chain [K06752]
* 102883801: rano class II histocompatibility antigen, A beta chain-like [K06752]
* 102884055: DLA class II histocompatibility antigen, DR-1 beta chain-like [K06752]
* 102890716: HLA class II histocompatibility antigen, DO alpha chain [K06752]
* 102892493: HLA class II histocompatibility antigen, DM alpha chain isoform X3 [K06752]
* 102892903: HLA class II histocompatibility antigen, DM beta chain [K06752]
* 102894815: HLA class II histocompatibility antigen, DO beta chain [K06752]
* 102895309: HLA class II histocompatibility antigen, DQ alpha 2 chain-like [K06752]
* 102895566: HLA class II histocompatibility antigen, DQ beta 1 chain-like [K06752]
* 102895822: HLA class II histocompatibility antigen, DQ alpha 2 chain [K06752]
* 102896083: HLA class II histocompatibility antigen, DR alpha chain [K06752]
* CXADR (102892907): coxsackievirus and adenovirus receptor [K06788]
* 102892050: immunoglobulin heavy chain [K06856]
* PRF1 (102890663): perforin-1 [K07818]
* RAC2 (102885507): ras-related C3 botulinum toxin substrate 2 [K07860]
* RAC3 (102887421): ras-related C3 botulinum toxin substrate 3 [K07861]
* 102879159: cytochrome c [K08738]
* 102893036: cytochrome c [K08738]
* ABL2 (102898166): tyrosine-protein kinase ABL2 isoform X1 [K08887; EC 2.7.10.2]
* DMD (102882212): dystrophin [K10366]
* 102891942: T-cell receptor beta chain V region [K10785]
* 102898423: T-cell receptor beta chain V region [K10785]
* SGCD (102879137): delta-sarcoglycan [K12563]
* SGCG (102892933): gamma-sarcoglycan [K12564]
* SGCA (102886051): alpha-sarcoglycan isoform X1 [K12565]
* SGCB (102885209): beta-sarcoglycan isoform X1 [K12566]
* CAV3 (102879431): caveolin-3 [K12959]
* NOS1 (102884569): nitric oxide synthase, brain isoform X2 [K13240; EC 1.14.13.39]
* MYH7 (102879915): myosin-7 [K17751]
* 102880161: myosin-6 [K17751]
* SSPN (102896104): LOW QUALITY PROTEIN: sarcospan [K22194]
* SNTA1 (102894092): alpha-1-syntrophin [K24063]
* SNTB2 (102884574): beta-2-syntrophin [K24064]
* SNTB1 (102889164): beta-1-syntrophin [K24064]
* DTNA (102885527): dystrobrevin alpha isoform X2 [K26998]
* SGCE (102878312): epsilon-sarcoglycan isoform X2 [K27061]
* SGCZ (102890089): zeta-sarcoglycan isoform X1 [K27062]

This pathway is Viral myocarditis - Pteropus alecto (black flying fox).
KEGG pathway pale05416
Class: Human Diseases > Cardiovascular disease

Myocarditis is a cardiac disease associated with inflammation and injury of the myocardium. It results from various etiologies, both noninfectious and infectious, but coxsackievirus B3 (CVB3) is still considered the dominant etiological agent. Myocarditis may be caused by direct cytopathic effects of virus, a pathologic immune response to persistent virus, or autoimmunity triggered by the viral infection. The virus enters the myocyte through internalization of the coxsackie-adenoviral receptor (CAR) and its coreceptor, decay-accelerating factor (DAF). Viral proteases cleave various proteins in the host cell. One example is viral protease 2A, which cleaves eukaryote initiation factor 4G (eIF4G) and the dystrophin protein, resulting in a complete shutdown of cap-dependent RNA translation and cytoskeletal destruction in infected cardiomyocytes, respectively. CVB3 also cleaves the member of the Bcl-2 family Bid, leading to apoptosis. CVB3 infection also induces the cleavage of cyclin D protein through a proteasome-dependent pathway, leading to the host cell-growth arrest. Viral infection and necrosis of myocytes may lead to the release of intracellular antigens, resulting in activation of self-reactive T cells. CVB infection is a significant cause of dilated cardiomyopathy (DCM) as well as myocarditis. Epidemiologically, myocarditis underlies a significant portion of patients with DCM.
